Gut microbiome atlas model msp_0945: Propanoate metabolism
Organism: unclassified Coprococcus (metagenomic species pangenome msp_0945)
11 reactions.
The model file names no subsystems; reactions are grouped by the subsystem or pathway that their identifiers have in BiGG, VMH, KEGG or MetaCyc, so a group may be only a fragment of its pathway.

1. 2-Hydroxybutyrate:NAD+ oxidoreductase (rxn00741), EC 1.1.1.27
   NADH + H+ + 2-Oxobutyrate -> NAD + 2-Hydroxybutyrate  (cytosol)

2. Glycerone-phosphate phospho-lyase (rxn00748), EC 4.2.3.3
   Glycerone-phosphate -> Phosphate + H+ + 2-Oxopropanal  (cytosol)

3. Acetoacetyl-CoA:acetate CoA-transferase (rxn00990), EC 2.8.3.8
   Acetate + Acetoacetyl-CoA <-> Acetyl-CoA + Acetoacetate  (cytosol)

4. Propane-1,2-diol:NAD+ oxidoreductase (rxn01615), EC 1.1.1.77
   NADH + H+ + L-Lactaldehyde -> NAD + 1,2-Propanediol  (cytosol)

5. Lactoyl-CoA hydro-lyase (rxn02123), EC 4.2.1.54
   Lactoyl-CoA <-> H2O + Acrylyl-CoA  (cytosol)

6. Propanoyl-CoA:(acceptor) 2,3-oxidoreductase (rxn06691), EC 1.3.99.3
   Propionyl-CoA + Electron-transferring flavoprotein <-> Acrylyl-CoA + Reduced electron-transferring flavoprotein  (cytosol)

7. 2-oxobutanoate:ferredoxin 2-oxidoreductase (CoA-propanoylating) (rxn14178), EC 1.2.7.1, 1.2.7.2
   CoA + 2-Oxobutyrate + 2 Oxidizedferredoxin <-> CO2 + 2 H+ + Propionyl-CoA + 2 Reducedferredoxin  (cytosol)

8. acetyl-CoA:phosphate acetyltransferase (rxn00670), EC 2.3.1.8
   Phosphate + H+ + Propionyl-CoA <-> CoA + Propionyl phosphate  (cytosol)

9. ATP:acetate phosphotransferase (rxn00985), EC 2.7.2.1, 2.7.2.15
   ADP + Propionyl phosphate -> ATP + H+ + Propionate  (cytosol)

10. Acetyl-CoA:propanoate CoA-transferase (rxn01056), EC 2.8.3.1
   Propionate + Lactoyl-CoA <-> Propionyl-CoA + L-Lactate  (cytosol)

11. 2-Methylcitrate oxaloacetate-lyase (rxn00679), EC 2.3.3.5, 4.1.3.31
   H2O + Oxaloacetate + Propionyl-CoA -> CoA + H+ + 2-Methylcitrate  (cytosol)